# Congenital Erythropoietic Porphyria (CEP) or Gunther Disease (SMP0120469, PW121720)

Organism: Mus musculus
Category: Disease

## Reactions and transport
1. Glycine + Succinyl-CoA => 5-Aminolevulinic acid + Carbon dioxide; catalysed by Serine palmitoyltransferase 3 (Sptlc3); EC 2.3.1.37; in Cytosol
2. 5-Aminolevulinic acid => Porphobilinogen + 2 Water; catalysed by Delta-aminolevulinic acid dehydratase (Alad); EC 4.2.1.24; in Cytosol
3. 4 Porphobilinogen + Water => 4 Ammonia + Hydroxymethylbilane; catalysed by Porphobilinogen deaminase (Hmbs); EC 2.5.1.61; in Cytosol
4. Hydroxymethylbilane => Uroporphyrinogen I; in Cytosol
5. Uroporphyrinogen I => Uroporphyrin I; in Cytosol
6. Uroporphyrinogen I => 4 Carbon dioxide + Coproporphyrinogen I; catalysed by Uroporphyrinogen decarboxylase (Urod); EC 4.1.1.37; in Cytosol
7. Coproporphyrinogen I => Coproporphyrin I; in Cytosol
8. Hydroxymethylbilane => Uroporphyrinogen III + Water; catalysed by Uroporphyrinogen-III synthase (Uros); EC 4.2.1.75; in Cytosol
9. Uroporphyrinogen III => Uroporphyrin III; in Cytosol
10. Uroporphyrinogen III => 4 Carbon dioxide + Coproporphyrinogen III; catalysed by Uroporphyrinogen decarboxylase (Urod); EC 4.1.1.37; in Cytosol
11. Transport: Coproporphyrinogen III [Cytosol] => Coproporphyrinogen III [Mitochondrion]
12. Coproporphyrinogen III => Coproporphyrin III; in Cytosol
13. 2 Water + 4 Fe3+ => 4 Fe2+ + 4 Hydrogen + Oxygen; catalysed by Ferritin heavy polypeptide-like 17 (Fthl17e); EC 1.16.3.1; in Mitochondrion
14. Coproporphyrinogen III + 2 Hydrogen + Oxygen => 2 Carbon dioxide + 2 Water + Protoporphyrinogen IX; catalysed by Oxygen-dependent coproporphyrinogen-III oxidase, mitochondrial (Cpox); EC 1.3.3.3; in Mitochondrion
15. 3 Oxygen + Protoporphyrinogen IX => Protoporphyrin IX + 3 Hydrogen peroxide; EC 1.3.3.4
16. Transport: Protoporphyrin IX [Mitochondrial Matrix] => Protoporphyrin IX [Mitochondrial Inner Membrane]
17. Fe2+ + Protoporphyrin IX => 2 Hydrogen + Heme; catalysed by Ferrochelatase, mitochondrial (Fech); EC 4.99.1.1; in Mitochondrion
18. Transport: Heme [Mitochondrion] => Heme [Cytosol]
19. Farnesyl pyrophosphate + Heme => Heme O; catalysed by Protoheme IX farnesyltransferase, mitochondrial (Cox10); EC 2.5.1.-; in Cytosol
20. Heme O => Heme A; catalysed by Cytochrome c oxidase assembly protein COX15 homolog (Cox15); in Mitochondrion
21. 3 Oxygen + 3 AH2 + Heme => 3 A + Fe2+ + Biliverdin + Carbon monoxide + 3 Water; catalysed by Heme oxygenase 2 (Hmox2); EC 1.14.99.3; in Cytosol
22. NAD + Biliverdin => NADH + Bilirubin; catalysed by Biliverdin reductase A (Blvra); EC 1.3.1.24; in Cytosol
23. Bilirubin + Uridine diphosphate glucuronic acid => Uridine 5'-diphosphate + Bilirubin diglucuronide; catalysed by 2-hydroxyacylsphingosine 1-beta-galactosyltransferase (Ugt8a); EC 2.4.1.17; in Cytosol
24. Bilirubin diglucuronide + Water => Alcohol + Urobilinogen; catalysed by Beta-glucuronidase (Gusb); EC 3.2.1.31; in Cytosol

## Linked pathways
Glycine and Serine Metabolism (SMP0000004) via Glycine

## Proteins
Serine palmitoyltransferase 3 (Sptlc3, Q8BG54); Porphobilinogen deaminase (Hmbs, P22907); Delta-aminolevulinic acid dehydratase (Alad, P10518); Biliverdin reductase A (Blvra, Q9CY64); Beta-glucuronidase (Gusb, P12265); Cytochrome c oxidase assembly protein COX15 homolog (Cox15, Q8BJ03); Heme oxygenase 2 (Hmox2, O70252); Ferrochelatase, mitochondrial (Fech, P22315); Protoheme IX farnesyltransferase, mitochondrial (Cox10, Q8CFY5); Oxygen-dependent coproporphyrinogen-III oxidase, mitochondrial (Cpox, P36552); Ferritin heavy polypeptide-like 17 (Fthl17e, Q99MX2); Uroporphyrinogen-III synthase (Uros, P51163); Uroporphyrinogen decarboxylase (Urod, P70697); 2-hydroxyacylsphingosine 1-beta-galactosyltransferase (Ugt8a, Q64676)

## Metabolites
5-Aminolevulinic acid; A; AH2; Alcohol; Ammonia; Bilirubin; Bilirubin diglucuronide; Biliverdin; Carbon dioxide; Carbon monoxide; Coproporphyrin I; Coproporphyrin III; Coproporphyrinogen I; Coproporphyrinogen III; Farnesyl pyrophosphate; Fe2+; Fe3+; Glycine; Heme; Heme A; Heme O; Hydrogen; Hydrogen peroxide; Hydroxymethylbilane; NAD; NADH; Oxygen; Porphobilinogen; Protoporphyrin IX; Protoporphyrinogen IX; Succinyl-CoA; Uridine 5'-diphosphate; Uridine diphosphate glucuronic acid; Urobilinogen; Uroporphyrin I; Uroporphyrin III; Uroporphyrinogen I; Uroporphyrinogen III; Water

## Summary
Congenital Erythropoietic Porphyria (CEP) or Gunther Disease is a rare inborn error of porphyrin-heme synthesis inherited that is as an autosomal recessive trait. This disorder of bone marrow heme synthesis is caused by a defect in the UROS gene which codes for uroporphyrinogen-III synthase. This enzyme is involved in the fourth step of porphyrin metabolism, involved in the conversion of hydroxymethyl bilane into uroporphyrinogen III. Its defect results in accumulation of uroporphyrin III, coproporphyrin III and porphyrins; Uroporphyrin I in erythrocytes. Symptoms and signs include blistering and fragility of light-exposed skin, discolored urine, concomitant jaundice, reddish color teeth. The severe loss of bone with subsequent contractures and deformities occurs in most adults with erythropoietic porphyria.